Tetrahydrofolate interconversion in Vreelandella populi

Class: One-carbon metabolism. Proteins placed by automatic annotation (unreviewed entries).

Member: glycine hydroxymethyltransferase (EC 2.1.2.1). Genes: glyA (ELY37_08795, A0A3S0YYM5), glyA (ELY37_06145, A0A433LEW8)
  (6R)-5,10-methylene-5,6,7,8-tetrahydrofolate + glycine + H2O = (6S)-5,6,7,8-tetrahydrofolate + L-serine [RHEA:15481]
Member: methylenetetrahydrofolate reductase (NADH) (EC 1.5.1.54); methylenetetrahydrofolate reductase [NAD(P)H] (EC 1.5.1.20). Genes: metF (ELY37_15335, A0A3S0WMD5)
  (6S)-5-methyl-5,6,7,8-tetrahydrofolate + NAD(+) = (6R)-5,10-methylene-5,6,7,8-tetrahydrofolate + NADH + H(+) [RHEA:19821]
Member: methylenetetrahydrofolate dehydrogenase (NADP(+)) (EC 1.5.1.5); methenyltetrahydrofolate cyclohydrolase (EC 3.5.4.9). Genes: folD (ELY37_17825, A0A433L8B9)
  (6R)-5,10-methylene-5,6,7,8-tetrahydrofolate + NADP(+) = (6R)-5,10-methenyltetrahydrofolate + NADPH [RHEA:22812]
  (6R)-5,10-methenyltetrahydrofolate + H2O = (6R)-10-formyltetrahydrofolate + H(+) [RHEA:23700]
